Pyridoxal 5'-phosphate salvage in Pogonomyrmex barbatus

Class: Cofactor metabolism. Proteins placed by automatic annotation (unreviewed entries).

Sub-pathway: pyridoxal 5'-phosphate from pyridoxal
Step 1 of 1: pyridoxal kinase (EC 2.7.1.35). Genes: LOC105425192 (A0A6I9VY31)
  pyridoxal + ATP = pyridoxal 5'-phosphate + ADP + H(+) [RHEA:10224]
  pyridoxine + ATP = pyridoxine 5'-phosphate + ADP + H(+) [RHEA:25108]
  pyridoxamine + ATP = pyridoxamine 5'-phosphate + ADP + H(+) [RHEA:25104]

Not placed at a step:
Other members. Genes: LOC105423477 (A0A6I9VU64), LOC105422299 (A0A6I9VVX2)
